Purine salvage in Globicatella sanguinis UMB0514

Genome GCF_002847845.2 (Bacilli); 4 of 5 orthologous groups present.

- DeoD, Purine-nucleoside phosphorylase (COG0813; EC 2.4.2.1): CYJ72_RS00090 (WP_284629975.1, 238 aa)
  (1) a purine D-ribonucleoside + phosphate = a purine nucleobase + alpha-D-ribose 1-phosphate. (2) a purine 2'-deoxy-D-ribonucleoside + phosphate = a purine nucleobase + 2-deoxy-alpha-D-ribose 1-phosphate
- XapA, Purine nucleoside phosphorylase (COG0005; EC 2.4.2.1): CYJ72_RS01655 (WP_284630238.1, 267 aa)
  (1) a purine D-ribonucleoside + phosphate = a purine nucleobase + alpha-D-ribose 1-phosphate. (2) a purine 2'-deoxy-D-ribonucleoside + phosphate = a purine nucleobase + 2-deoxy-alpha-D-ribose 1-phosphate
- Apt, Adenine/guanine phosphoribosyltransferases (COG0503; EC 2.4.2.7): CYJ72_RS06735 (WP_245631301.1, 279 aa), CYJ72_RS07300 (WP_066124337.1, 193 aa), CYJ72_RS11495 (WP_066124849.1, 170 aa)
  AMP + diphosphate = 5-phospho-alpha-D-ribose 1-diphosphate + adenine
- HptA, Hypoxanthine-guanine phosphoribosyltransferase (COG0634; EC 2.4.2.8): CYJ72_RS04660 (WP_066123749.1, 184 aa)
  IMP + diphosphate = hypoxanthine + 5-phospho-alpha-D-ribose 1-diphosphate
Not found in this genome: Hpt1 (COG2236)
